Organism: Marchantia polymorpha
Source: MapMan bin assignment (MapMan store resource 538)

Subgroup 1 (5):
mapoly0041s0119, mapoly0036s0099, mapoly0001s0111, mapoly0041s0120, mapoly0007s0042

LRR-X families (1):
mapoly0011s0213

Subgroup 3 (5):
mapoly0002s0106, mapoly0075s0046, mapoly0006s0308, mapoly0096s0005, mapoly0067s0095

Subgroup 4 (1):
mapoly0182s0011

LRR-XIII families (2):
mapoly0044s0069, mapoly0070s0019

Subgroup 6 (2):
mapoly0108s0058, mapoly0079s0036

Subgroup 7 (1):
mapoly0151s0044

Subgroup 8 (1):
mapoly0869s0001

Subgroup 10 (3):
mapoly0055s0121, mapoly0060s0018, mapoly0146s0017

Subgroup 11 (20):
mapoly0047s0109 mapoly0095s0026 mapoly0126s0007 mapoly0144s0017 mapoly0090s0085 mapoly0036s0120 mapoly0034s0124 mapoly0090s0086 mapoly0163s0009 mapoly0027s0055 mapoly0004s0002 mapoly0219s0001 mapoly0122s0039 mapoly0034s0139 mapoly4159s0001 mapoly0197s0020 mapoly0092s0075 mapoly0160s0026 mapoly0004s0003 mapoly0071s0094

Subgroup 12 (2):
mapoly0068s0069, mapoly0009s0106

Subgroup 14 (4):
mapoly0020s0009, mapoly0056s0067, mapoly0008s0038, mapoly0080s0051

Subgroup 15 (1):
mapoly1391s0001

Subgroup 16 (3):
mapoly0094s0064, mapoly0037s0144, mapoly0037s0143

Subgroup 19 (2):
mapoly0082s0079 mapoly0091s0077

Subgroup 23 (8):
mapoly0001s0462 mapoly0003s0013 mapoly0003s0259 mapoly0041s0082 mapoly0057s0047 mapoly0058s0008 mapoly0106s0043 mapoly0115s0067

Subgroup 24 (20):
mapoly0001s0407, mapoly0008s0260, mapoly0010s0174, mapoly0013s0150, mapoly0013s0197, mapoly0015s0146, mapoly0031s0049, mapoly0063s0093, mapoly0071s0076, mapoly0076s0024, mapoly0077s0063, mapoly0079s0028, mapoly0079s0050, mapoly0088s0059, mapoly0099s0014, mapoly0115s0001, mapoly0123s0018, mapoly0154s0032, mapoly0187s0006, mapoly0192s0004

MLK families (1):
mapoly0051s0037

Subgroup 26 (1):
mapoly0008s0180

Receptor-like (1):
mapoly0007s0160

Receptor-like (1):
mapoly0046s0087

Receptor-like (1):
mapoly0005s0273

RLCK-VII receptor-like families (3):
mapoly0100s0049, mapoly0042s0105, mapoly0140s0039

RLCK-VIII receptor-like families (1):
mapoly0051s0094

RLCK-IX receptor-like families (1):
mapoly0122s0040

Receptor-like (1):
mapoly0065s0009

Receptor-like (1):
mapoly0140s0042

Receptor-like (1):
mapoly0040s0140

Receptor-like (1):
mapoly0090s0081

Subgroup 42 (1):
mapoly0090s0074

LRR-VI families (4):
mapoly0099s0061 mapoly0062s0114 mapoly0093s0066 mapoly0146s0009

Subgroup 44 (3):
mapoly0013s0136, mapoly0072s0100, mapoly0102s0015

LRR-VIII families (6):
mapoly0020s0025, mapoly0097s0050, mapoly0218s0005, mapoly0058s0018, mapoly0131s0002, mapoly0077s0067

Subgroup 46 (1):
mapoly0105s0050

MapMan bin: Protein modification > phosphorylation > TKL protein kinase superfamily
Identifier: 18.4.1
Parent bin: Protein modification > phosphorylation
Child terms with annotated genes: Protein modification > phosphorylation > TKL protein kinase superfamily > protein kinase (LRR-I) (5); Protein modification > phosphorylation > TKL protein kinase superfamily > LRR-X protein kinase families (1); Protein modification > phosphorylation > TKL protein kinase superfamily > protein kinase (LRR-XI) (5); Protein modification > phosphorylation > TKL protein kinase superfamily > protein kinase (LRR-XII) (1); Protein modification > phosphorylation > TKL protein kinase superfamily > LRR-XIII protein kinase families (2); Protein modification > phosphorylation > TKL protein kinase superfamily > protein kinase (LRR-XIV) (2); Protein modification > phosphorylation > TKL protein kinase superfamily > protein kinase (LRR-XV) (1); Protein modification > phosphorylation > TKL protein kinase superfamily > protein kinase (CrlRLK1) (1); Protein modification > phosphorylation > TKL protein kinase superfamily > protein kinase (Extensin) (3); Protein modification > phosphorylation > TKL protein kinase superfamily > protein kinase (L-lectin) (20); Protein modification > phosphorylation > TKL protein kinase superfamily > protein kinase (LRR-II) (2); Protein modification > phosphorylation > TKL protein kinase superfamily > protein kinase (LysM) (4); Protein modification > phosphorylation > TKL protein kinase superfamily > protein kinase (PERK) (1); Protein modification > phosphorylation > TKL protein kinase superfamily > protein kinase (RKF3) (3); Protein modification > phosphorylation > TKL protein kinase superfamily > protein kinase (Crinkly-like) (2); Protein modification > phosphorylation > TKL protein kinase superfamily > protein kinase (LRR-III) (8); Protein modification > phosphorylation > TKL protein kinase superfamily > protein kinase (MAP3K-RAF) (20); Protein modification > phosphorylation > TKL protein kinase superfamily > MLK protein kinase families (1); Protein modification > phosphorylation > TKL protein kinase superfamily > protein kinase (PERK-related) (1); Protein modification > phosphorylation > TKL protein kinase superfamily > receptor-like protein kinase (RLCK-IV) (1); Protein modification > phosphorylation > TKL protein kinase superfamily > receptor-like protein kinase (RLCK-V) (1); Protein modification > phosphorylation > TKL protein kinase superfamily > receptor-like protein kinase (RLCK-VI) (1); Protein modification > phosphorylation > TKL protein kinase superfamily > RLCK-VII receptor-like protein kinase families (3); Protein modification > phosphorylation > TKL protein kinase superfamily > RLCK-VIII receptor-like protein kinase families (1); Protein modification > phosphorylation > TKL protein kinase superfamily > RLCK-IX receptor-like protein kinase families (1); Protein modification > phosphorylation > TKL protein kinase superfamily > receptor-like protein kinase (RLCK-X) (1); Protein modification > phosphorylation > TKL protein kinase superfamily > receptor-like protein kinase (RLCK-XI) (1); Protein modification > phosphorylation > TKL protein kinase superfamily > receptor-like protein kinase (RLCK-XII) (1); Protein modification > phosphorylation > TKL protein kinase superfamily > receptor-like protein kinase (RLCK-XV) (1); Protein modification > phosphorylation > TKL protein kinase superfamily > protein kinase (LRR-V) (1); Protein modification > phosphorylation > TKL protein kinase superfamily > LRR-VI protein kinase families (4); Protein modification > phosphorylation > TKL protein kinase superfamily > protein kinase (LRR-VII) (3); Protein modification > phosphorylation > TKL protein kinase superfamily > LRR-VIII protein kinase families (6); Protein modification > phosphorylation > TKL protein kinase superfamily > protein kinase (LRR-IX) (1)
